5-phospho-alpha-D-ribose 1-diphosphate biosynthesis in Zonotrichia albicollis

Class: Metabolic intermediate biosynthesis. Proteins placed by automatic annotation (unreviewed entries).

Sub-pathway: 5-phospho-alpha-D-ribose 1-diphosphate from D-ribose 5-phosphate (route I)
Step 1 of 1: ribose-phosphate diphosphokinase (EC 2.7.6.1). Genes: LOC102072906 (A0A8D2QHQ7)
  D-ribose 5-phosphate + ATP = 5-phospho-alpha-D-ribose 1-diphosphate + AMP + H(+) [RHEA:15609]

Not placed at a step:
Other members. Genes: PRPS1 (A0A8D2M6K3)
